Organism: Sorghum bicolor
Source: MapMan bin assignment (PLAZA 5.0)

Genes assigned to this bin (1):
- LOC8081534 (glycerol-3-phosphate acyltransferase 3)

MapMan bin: Lipid metabolism > glycerolipid biosynthesis > phosphatidate > endoplasmic reticulum phosphatidate biosynthesis > glycerol-3-phosphate acyltransferase (GPAT9)
Identifier: 5.2.1.2.3
Parent bin: Lipid metabolism > glycerolipid biosynthesis > phosphatidate > endoplasmic reticulum phosphatidate biosynthesis
